Organism: Sporosarcina globispora. Proteins placed by automatic annotation (unreviewed entries).

Sub-pathway: heme A from heme O
Step 1 of 1: heme a synthase (EC 1.17.99.9). Genes: ctaA (AF332_22110, A0A0M0GH48)
  Fe(II)-heme o + 2 A + H2O = Fe(II)-heme a + 2 AH2 [RHEA:63388]

Pathway: heme A biosynthesis (porphyrin-containing compound metabolism) in Sporosarcina globispora.
